Organism: Saccharum spontaneum
Source: MapMan bin assignment (PLAZA 5.0)

Genes assigned to this bin (2):
- Sspon.04G0031840-2D
- Sspon.04G0031840-1C

MapMan bin: Protein biosynthesis > organelle machinery > mitochondrial ribosome > large ribosomal subunit proteome > component mtRPL6
Identifier: 17.7.1.1.7
Parent bin: Protein biosynthesis > organelle machinery > mitochondrial ribosome > large ribosomal subunit proteome
